Organism: Ananas comosus
Source: MapMan bin assignment (PLAZA 5.0)

Genes assigned to this bin (2):
- Aco009725
- Aco021939

MapMan bin: Protein modification > phosphorylation > protein kinase (TLK)
Identifier: 18.4.20
Parent bin: Protein modification > phosphorylation
